Urate degradation in Paracoccus aestuariivivens

Class: Purine metabolism. Proteins placed by automatic annotation (unreviewed entries).

Other members. Genes: puuE (GL286_13685, A0A6L6JDG4)
